Tryptophan metabolism - Paenibacillus bovis
KEGG pathway pbv00380
Organism: Paenibacillus bovis (Prokaryotes > Bacteria > Bacilli > Paenibacillus)
The steps and any description are KEGG's general ones. This genome's genes are matched to them by orthology.
Class: Metabolism > Amino acid metabolism

Reactions:
- 3-Hydroxyanthranilate => Cinnavalininate. 2 3-Hydroxyanthranilate + 4 Oxygen <=> Cinnavalininate + 2 Superoxide + 2 Hydrogen peroxide + 2 H+ (R02670, EC 1.11.1.6). Catalysed by catalase: AR543_01945, AR543_00230, AR543_12435.
- Indole-3-acetaldehyde => Indole-3-acetate. Indole-3-acetaldehyde + NAD+ + H2O <=> Indole-3-acetate + NADH + H+ (R02678, EC 1.2.1.3). Catalysed by aldehyde dehydrogenase (NAD+): AR543_04690, AR543_12310, AR543_14095, AR543_19500.
- (Indol-3-yl)acetamide => Indole-3-acetate. (Indol-3-yl)acetamide + H2O <=> Indole-3-acetate + Ammonia (R03096, EC 3.5.1.4). Catalysed by amidase: AR543_04810, AR543_03710, AR543_09620, AR543_05800.
- 2-Oxoadipate => Glutaryl-CoA. 2-Oxoadipate + CoA + NAD+ <=> Glutaryl-CoA + CO2 + NADH + H+ (R01933, EC 1.2.1.-). Catalysed by dihydrolipoyl dehydrogenase: AR543_15155, AR543_16860; 2-oxoglutarate dehydrogenase E2 component (dihydrolipoamide succinyltransferase): AR543_11800.
- 5-Hydroxyindoleacetaldehyde => 5-Hydroxyindoleacetate. 5-Hydroxyindoleacetaldehyde + NAD+ + H2O <=> 5-Hydroxyindoleacetate + H+ + NADH (R04903, EC 1.2.1.3). Catalysed by aldehyde dehydrogenase (NAD+): AR543_04690, AR543_12310, AR543_14095, AR543_19500.
- Melatonin => 6-Hydroxymelatonin. Melatonin + [Reduced NADPH---hemoprotein reductase] + Oxygen <=> 6-Hydroxymelatonin + [Oxidized NADPH---hemoprotein reductase] + H2O (R03629, EC 1.14.14.1). Catalysed by cytochrome P450 / NADPH-cytochrome P450 reductase: AR543_14735.
